# Protein translocation > nucleus > nucleocytoplasmic transport > nuclear pore complex (NPC) > inner ring > scaffold nucleoporin (NUP188)

Organism: Physcomitrium patens
Source: MapMan bin assignment (PLAZA 5.0)

Genes assigned to this bin (1):
- LOC112282444 (uncharacterized LOC112282444)

Identifier: 23.5.1.1.2.2
Parent bin: Protein translocation > nucleus > nucleocytoplasmic transport > nuclear pore complex (NPC) > inner ring
